Fe-Mo cofactor biosynthesis in Rhodobacter aestuarii

Class: Cofactor biosynthesis. Proteins placed by automatic annotation (unreviewed entries).

Other members. Genes: SAMN05421580_108115 (A0A1N7NS64), SAMN05421580_108116 (A0A1N7NSD0), SAMN05421580_108132 (A0A1N7NT55)
